NAD metabolism in Enterobacteriaceae bacterium 9 2 54FAA
Subsystem of AGORA2 Enterobacteriaceae bacterium 9 2 54FAA, a genome-scale metabolic model of Enterobacteriaceae bacterium 9 2 54FAA, version 2.01. It holds 19 reactions and 20 genes.

1. L-aspartate oxidase (ASPO1), EC 1.4.3.16
   L-aspartate + H2O + O2 → Hydrogen peroxide + Ammonium + Oxaloacetate  (cytosol)
   Genes: 469613.3.peg.215

2. L-aspartate oxidase (ASPO6), EC 1.4.3.16
   L-aspartate + O2 → Hydrogen peroxide + H+ + Iminoaspartate  (cytosol)
   Genes: 469613.3.215.peg

3. quinolinate synthase (QULNS), EC 4.1.99.-
   Dihydroxyacetone phosphate + Iminoaspartate → 2 H2O + phosphate + quinolinate(2-)  (cytosol)
   Genes: 469613.3.413.peg

4. Nicotinate-Nucleotide Diphosphorylase (Carboxylating) (NNDPR), EC 2.4.2.19
   2 H+ + 5-Phospho-alpha-D-ribose 1-diphosphate + quinolinate(2-) → CO2 + Nicotinate D-ribonucleotide + Diphosphate  (cytosol)
   Genes: 469613.3.1636.peg

5. Nicotinate-Nucleotide Adenylyltransferase (NNATr), EC 2.7.7.1, 2.7.7.18
   ATP + H+ + Nicotinate D-ribonucleotide → Deamino-NAD+ + Diphosphate  (cytosol)
   Genes: 469613.3.337.peg

6. NAD synthase (nh3) (NADS1), EC 6.3.1.5, 6.3.5.1
   ATP + Deamino-NAD+ + Ammonium → AMP + H+ + NAD+ + Diphosphate  (cytosol)
   Genes: 469613.3.1514.peg

7. NAD Synthase (Glutamine-Hydrolysing) (NADS2), EC 6.3.5.1
   ATP + Deamino-NAD+ + L-glutamine + H2O → AMP + L-glutamate + H+ + NAD+ + Diphosphate  (cytosol)
   Genes: 469613.3.peg.1514

8. Nicotinate-nucleotide dimethylbenzimidazole phosphoribosyltransferase (NNDMBRT), EC 2.4.2.21
   5,6-Dimethylbenzimidazole + Nicotinate D-ribonucleotide → N1-(5-Phospho-alpha-D-ribosyl)-5,6-dimethylbenzimidazole + H+ + Nicotinate  (cytosol)
   Genes: 469613.3.peg.128

9. NAPRTase (NAPRT), EC 2.4.2.11
   H+ + Nicotinate + 5-Phospho-alpha-D-ribose 1-diphosphate → Nicotinate D-ribonucleotide + Diphosphate  (cytosol)
   Genes: 469613.3.peg.716

10. Nicotinate D-Ribonucleotide Phosphohydrolase (NT5C), EC 3.1.3.-, 3.1.3.5
   H2O + Nicotinate D-ribonucleotide → Nicotinate D-ribonucleoside + phosphate  (cytosol)
   Genes: 469613.3.peg.1224

11. nucleotide phosphatase (NP1_r), EC 2.4.2.1
   H+ + Nicotinate + alpha-D-Ribose 1-phosphate ⇌ Nicotinate D-ribonucleoside + phosphate  (cytosol)
   Genes: 469613.3.peg.2008 or 469613.3.peg.3103

12. L-aspartate oxidase (ASPO7), EC 1.4.3.16
   L-aspartate + FMN → Reduced FMN + H+ + Iminoaspartate  (cytosol)
   Genes: 469613.3.peg.315

13. NAD Kinase (NADK), EC 2.7.1.23
   ATP + NAD+ → ADP + H+ + NADP+  (cytosol)
   Genes: 469613.3.peg.208

14. NAD kinase (dTTP) (NADK2), EC 2.7.1.23
   dTTP + NAD+ → dTDP + H+ + NADP+  (cytosol)
   Genes: 469613.3.peg.208

15. nicotinamide-nucleotide adenylyltransferase (NMNAT), EC 2.7.7.1, 2.7.7.18
   ATP + H+ + NMN → NAD+ + Diphosphate  (cytosol)
   Genes: 469613.3.peg.3336

16. NMN phosphatase (NMNPH), EC 3.1.3.2
   ADP + H+ + NMN → ATP + N-Ribosylnicotinamide  (cytosol)
   Genes: 469613.3.peg.3336

17. Purine-Nucleoside Phosphorylase (PNP), EC 2.4.2.-, 2.4.2.1
   phosphate + N-Ribosylnicotinamide ⇌ H+ + Nicotinamide + alpha-D-Ribose 1-phosphate  (cytosol)
   Genes: 469613.3.peg.2008 or 469613.3.peg.3103

18. nicotinamidase (NNAM), EC 3.5.1.19
   H2O + Nicotinamide → Nicotinate + Ammonium  (cytosol)
   Genes: 469613.3.peg.2437 or 469613.3.peg.3124

19. NAD(P) transhydrogenase (B-specific) (THD1), EC 1.6.1.1
   NAD+ + NADPH ⇌ NADH + NADP+  (cytosol)
   Genes: (469613.3.peg.2127 and 469613.3.peg.2128) or 469613.3.peg.4127

Genes: 469613.3.peg.215, 469613.3.215.peg, 469613.3.peg.315, 469613.3.peg.208, 469613.3.1514.peg, 469613.3.peg.1514, 469613.3.peg.716, 469613.3.peg.3336, 469613.3.peg.2437, 469613.3.peg.3124, 469613.3.337.peg, 469613.3.peg.128, 469613.3.1636.peg, 469613.3.peg.2008, 469613.3.peg.3103, 469613.3.peg.1224, 469613.3.413.peg, 469613.3.peg.2127, 469613.3.peg.2128, 469613.3.peg.4127